Organism: Desulfolutivibrio sulfodismutans. Proteins placed by automatic annotation (unreviewed entries).

Member: glycine hydroxymethyltransferase (EC 2.1.2.1). Genes: glyA (G3N56_03055, A0A7K3NHP4), glyA (G3N56_14130, A0A7K3NNW0)
  (6R)-5,10-methylene-5,6,7,8-tetrahydrofolate + glycine + H2O = (6S)-5,6,7,8-tetrahydrofolate + L-serine [RHEA:15481]
Member: methylenetetrahydrofolate reductase (NADH) (EC 1.5.1.54); methylenetetrahydrofolate reductase [NAD(P)H] (EC 1.5.1.20). Genes: metF (G3N56_17455, A0A7K3NQN9)
  (6S)-5-methyl-5,6,7,8-tetrahydrofolate + NAD(+) = (6R)-5,10-methylene-5,6,7,8-tetrahydrofolate + NADH + H(+) [RHEA:19821]
Member: methenyltetrahydrofolate cyclohydrolase (EC 3.5.4.9); methylenetetrahydrofolate dehydrogenase (NADP(+)) (EC 1.5.1.5). Genes: folD (G3N56_17900, A0A7K3NQV9)
  (6R)-5,10-methenyltetrahydrofolate + H2O = (6R)-10-formyltetrahydrofolate + H(+) [RHEA:23700]
  (6R)-5,10-methylene-5,6,7,8-tetrahydrofolate + NADP(+) = (6R)-5,10-methenyltetrahydrofolate + NADPH [RHEA:22812]

Pathway: tetrahydrofolate interconversion (one-carbon metabolism) in Desulfolutivibrio sulfodismutans.
